Polyketide sugar unit biosynthesis - Trinickia violacea
KEGG pathway tvl00523
Organism: Trinickia violacea (Prokaryotes > Bacteria > Betaproteobacteria > Trinickia)
The steps and any description are KEGG's general ones. This genome's genes are matched to them by orthology.
Only part of this genome's gene assignments is listed here.
Class: Metabolism > Metabolism of terpenoids and polyketides

## dTDP-L-Rha biosynthesis, Glc-1P => dTDP-L-Rha (module M00793, complete in this genome)
(1) D-Glucose 1-phosphate => dTDP-glucose. dTTP + D-Glucose 1-phosphate <=> Diphosphate + dTDP-glucose (R02328, EC 2.7.7.24). Catalysed by glucose-1-phosphate thymidylyltransferase: rfbA (FAZ95_17410).
(2) dTDP-glucose => dTDP-4-oxo-6-deoxy-D-glucose. dTDP-glucose <=> dTDP-4-oxo-6-deoxy-D-glucose + H2O (R06513, EC 4.2.1.46). Catalysed by dTDP-glucose 4,6-dehydratase: rfbB (FAZ95_17415).
(3) dTDP-4-oxo-6-deoxy-D-glucose <=> dTDP-4-dehydro-beta-L-rhamnose (R06514, EC 5.1.3.13). Catalysed by dTDP-4-dehydrorhamnose 3,5-epimerase: rfbC (FAZ95_17405).
(4) dTDP-4-dehydro-beta-L-rhamnose => dTDP-L-rhamnose. Reaction R02777.

## Modules complete in this genome
dTDP-L-Rha biosynthesis, Glc-1P => dTDP-L-Rha (M00793)
